Pyrimidine biosynthesis in Proteus mirabilis HI4320

Genome GCF_000069965.1 (Gammaproteobacteria); 9 of 10 orthologous groups present.

- PyrB, Asparta (COG0540; Hte carbamoyltransferase, catalytic subunit): PMI_RS17220 (WP_004246197.1, 311 aa)
- PyrC, Dihydroorotase (COG0418; EC 3.5.2.3): PMI_RS08210 (WP_012368066.1, 350 aa)
  (S)-dihydroorotate + H2O = N-carbamoyl-L-aspartate + H(+)
- PyrD, Dihydroorotate dehydrogenase (COG0167; EC 1.3.5.2): PMI_RS03790 (WP_004251935.1, 336 aa)
  (S)-dihydroorotate + a quinone = orotate + a quinol
- PyrE, Orotate phosphoribosyltransferase (COG0461; EC 2.4.2.10): PMI_RS15585 (WP_004246493.1, 214 aa)
  orotidine 5'-phosphate + diphosphate = orotate + 5-phospho-alpha-D-ribose 1-diphosphate
- PyrF, Orotidine-5'-phosphate decarboxylase (COG0284; EC 4.1.1.23): PMI_RS06335 (WP_012367956.1, 248 aa)
  orotidine 5'-phosphate + H(+) = UMP + CO2
- Adk, Adenylate kinase (COG0563; EC 2.7.4.3): PMI_RS10765 (WP_004244278.1, 214 aa)
  AMP + ATP = 2 ADP
- PyrH, Uridylate kinase (COG0528; EC 2.7.4.22): PMI_RS11275 (WP_004245471.1, 242 aa)
  UMP + ATP = UDP + ADP
- Ndk, Nucleoside diphosphate kinase (COG0105; EC 2.7.4.6): PMI_RS09125 (WP_004243827.1, 141 aa)
  (1) a ribonucleoside 5'-diphosphate + ATP = a ribonucleoside 5'-triphosphate + ADP. (2) a 2'-deoxyribonucleoside 5'-diphosphate + ATP = a 2'-deoxyribonucleoside 5'-triphosphate + ADP
- PyrG, CTP synthase (UTP-ammonia lyase) (COG0504; EC 6.3.4.2): PMI_RS01060 (WP_004244983.1, 545 aa)
  UTP + L-glutamine + ATP + H2O = CTP + L-glutamate + ADP + phosphate + 2 H(+)
Not found in this genome: AllB (COG0044)
